AMP biosynthesis via de novo pathway in Streptococcus equi subsp. equi 4047

Class: Purine metabolism. Proteins placed by automatic annotation (unreviewed entries).

Sub-pathway: AMP from IMP
Step 2 of 2: adenylosuccinate lyase (EC 4.3.2.2). Genes: SEQ_0037 (C0M6X0)
  N(6)-(1,2-dicarboxyethyl)-AMP = fumarate + AMP [RHEA:16853]
  (2S)-2-[5-amino-1-(5-phospho-beta-D-ribosyl)imidazole-4-carboxamido]succinate = 5-amino-1-(5-phospho-beta-D-ribosyl)imidazole-4-carboxamide + fumarate [RHEA:23920]
